EIF5A hypusination in Venturia inaequalis

Class: Protein modification. Proteins placed by automatic annotation (unreviewed entries).

Member: deoxyhypusine monooxygenase (EC 1.14.99.29). Genes: LIA1 (EG327_003437, A0A8H3YVP6)
  [eIF5A protein]-deoxyhypusine + AH2 + O2 = [eIF5A protein]-hypusine + A + H2O [RHEA:14101]
